# 3-beta-Hydroxysteroid Dehydrogenase Deficiency (SMP0120650, PW121906)

Organism: Mus musculus
Category: Metabolite Pathway / Disease
Propagated by homology from PW000695

## Description
3-beta-hydroxysteroid dehydrogenase (HSD) deficiency is an extremely rare inborn error of metabolism (IEM) and autosomal recessive disorder of the steroidogenesis pathway. It is caused by an defect in the HSD3B2 gene which encodes for the 3 beta-hydroxysteroid dehydrogenase enzyme, which is responsible for forming cortisol from 11b,17a,21-trihydroxypregnenolone. When the enzyme is not correctly produced, cortisol levels in the cell are lowered, and as cortisol is used in the production of other steroids, it may affect their levels as well. 3-beta-HSD deficiency is characterized by low levels of cortisol produced in the adrenal glands. Symptoms include abnormal genitalia for both males and females, as well as infertility. There is also a more severe salt-wasting form of this deficiency, characterized by dehydration. Treatment for 3-beta-HSD deficiency includes steroid replacement, as well as sex hormone replacement during puberty to allow proper development. Surgery can also be used to correct any genital abnormalities that may occur. It is estimated that 3-beta-HSD deficiency affects less than 1 in 1,000,000 individuals, with around 60 cases reported.

## Proteins
Reduced adrenal ferredoxin; Oxidized adrenal ferredoxin; Cytochrome P450 2C39 (Cyp2c39, P56656); Cytochrome P450 2D9 (Cyp2d9, P11714); Short-chain dehydrogenase/reductase family 16C member 6 (Sdr16c6, Q05A13); Cytochrome P450 2C54 (Cyp2c54, Q6XVG2); Alcohol dehydrogenase [NADP(+)] (Akr1a1, Q9JII6); Short-chain dehydrogenase/reductase family 42E member 1 (Sdr42e1, Q9D665); 1,25-dihydroxyvitamin D(3) 24-hydroxylase, mitochondrial (Cyp24a1, Q64441)

## Metabolites
11-Dehydrocorticosterone; 11b,17a,21-Trihydroxypreg-nenolone; 11b,21-Dihydroxy-3,20-oxo-5b-pregnan-18-al; 11b,21-Dihydroxy-5b-pregnane-3,20-dione; 11b-Hydroxyprogesterone; 17-Hydroxyprogesterone; 17a,20a-Dihydroxycholesterol; 17a,21-Dihydroxy-5b-pregnane-3,11,20-trione; 17a-Hydroxypregnenolone; 17α,21-Dihydroxypregnenolone; 18-Hydroxycorticosterone; 20a,22b-Dihydroxycholesterol; 20α-Hydroxycholesterol; 21-Deoxycortisol; 21-Hydroxy-5b-pregnane-3,11,20-trione; 21-Hydroxypregnenolone; 22b-Hydroxycholesterol; 3a,11b,21-Trihydroxy-20-oxo-5b-pregnan-18-al; 3a,21-Dihydroxy-5b-pregnane-11,20-dione; 3a-Hydroxy-5b-pregnane-20-one; 4-Methylpentanal; 5a-Pregnane-3,20-dione; Acceptor; Aldosterone; Cholesterol; Cortexolone; Corticosterone; Cortisol; Cortisone; Deoxycorticosterone; Dihydrocortisol; Hydrogen Ion; NAD; NADH; NADP; NADPH; Oxygen; Pregnenolone; Progesterone; Reduced acceptor; Tetrahydrocorticosterone; Tetrahydrocortisol; Tetrahydrocortisone; Water

## Steps
1. Reduced adrenal ferredoxin + Cholesterol + Hydrogen Ion + Oxygen => Water + Oxidized adrenal ferredoxin + 20α-Hydroxycholesterol; catalyst: Cytochrome P450 2C39 (Cyp2c39); EC 1.14.15.6; in Mitochondrion
2. 20α-Hydroxycholesterol + Reduced adrenal ferredoxin + Hydrogen Ion + Oxygen => Water + Oxidized adrenal ferredoxin + 20a,22b-Dihydroxycholesterol; catalyst: Cytochrome P450 2C39 (Cyp2c39); EC 1.14.15.6; in Mitochondrion
3. 2 Reduced adrenal ferredoxin + 2 Hydrogen Ion + 20a,22b-Dihydroxycholesterol + Oxygen => Pregnenolone + 2 Water + 2 Oxidized adrenal ferredoxin + 4-Methylpentanal; catalyst: Cytochrome P450 2C39 (Cyp2c39); EC 1.14.15.6; in Mitochondrion
4. Pregnenolone + NAD => NADH + Progesterone + Hydrogen Ion; catalyst: Short-chain dehydrogenase/reductase family 42E member 1 (Sdr42e1); in Endoplasmic Reticulum Membrane
5. Transport: Progesterone [Endoplasmic Reticulum] => Progesterone [Cytoplasm]
6. Hydrogen Ion + NADPH + Progesterone <=> 5a-Pregnane-3,20-dione + NADP; catalyst: Alcohol dehydrogenase [NADP(+)] (Akr1a1); EC 1.3.1.3; in Cytoplasm
7. Reduced adrenal ferredoxin + Progesterone + Oxygen => 11b-Hydroxyprogesterone + Water + Oxidized adrenal ferredoxin; catalyst: Cytochrome P450 2C54 (Cyp2c54); in Mitochondrion
8. 20α-Hydroxycholesterol + NADPH + Hydrogen Ion + Oxygen => Water + 17a,20a-Dihydroxycholesterol + NADP; catalyst: 1,25-dihydroxyvitamin D(3) 24-hydroxylase, mitochondrial (Cyp24a1); in Mitochondrion
9. Reduced adrenal ferredoxin + Hydrogen Ion + 17a,20a-Dihydroxycholesterol + Oxygen => Water + Oxidized adrenal ferredoxin + 4-Methylpentanal + 17a-Hydroxypregnenolone; catalyst: Cytochrome P450 2C39 (Cyp2c39); EC 1.14.15.6; in Mitochondrion
10. Oxygen + NADPH + 17a-Hydroxypregnenolone + Hydrogen Ion <=> Water + 17α,21-Dihydroxypregnenolone + NADP; EC 1.14.99.10; in Endoplasmic Reticulum Membrane
11. Reduced adrenal ferredoxin + 17α,21-Dihydroxypregnenolone + Oxygen => Water + Oxidized adrenal ferredoxin + 11b,17a,21-Trihydroxypreg-nenolone; catalyst: Cytochrome P450 2D9 (Cyp2d9); EC 1.14.15.4; in Mitochondrion
12. NAD + 17α,21-Dihydroxypregnenolone => NADH + Cortexolone + Hydrogen Ion; catalyst: Short-chain dehydrogenase/reductase family 42E member 1 (Sdr42e1); in Endoplasmic Reticulum Membrane
13. Cortexolone + Reduced adrenal ferredoxin + Oxygen => Cortisol + Water + Oxidized adrenal ferredoxin; catalyst: Cytochrome P450 2D9 (Cyp2d9); EC 1.14.15.4; in Mitochondrion
14. Cortisol + NADP => Cortisone + NADPH + Hydrogen Ion; EC 1.1.1.-; in Endoplasmic Reticulum Membrane
15. NADH + Cortisol + Hydrogen Ion <=> NAD + 11b,17a,21-Trihydroxypreg-nenolone; catalyst: Short-chain dehydrogenase/reductase family 42E member 1 (Sdr42e1); in Endoplasmic Reticulum Membrane
16. NAD + 17a-Hydroxypregnenolone => NADH + 17-Hydroxyprogesterone + Hydrogen Ion; catalyst: Short-chain dehydrogenase/reductase family 42E member 1 (Sdr42e1); in Endoplasmic Reticulum Membrane
17. Reduced adrenal ferredoxin + 17-Hydroxyprogesterone + Oxygen => Water + Oxidized adrenal ferredoxin + 21-Deoxycortisol; catalyst: Cytochrome P450 2D9 (Cyp2d9); EC 1.14.15.4; in Mitochondrion
18. Tetrahydrocortisone + NADP <=> Hydrogen Ion + 17a,21-Dihydroxy-5b-pregnane-3,11,20-trione + NADPH; catalyst: Alcohol dehydrogenase [NADP(+)] (Akr1a1); in Cytoplasm
19. 17a,21-Dihydroxy-5b-pregnane-3,11,20-trione + NADP <=> Hydrogen Ion + Cortisone + NADPH; catalyst: Alcohol dehydrogenase [NADP(+)] (Akr1a1); EC 1.3.1.3; in Cytoplasm
20. 3a-Hydroxy-5b-pregnane-20-one + NADP <=> Hydrogen Ion + 5a-Pregnane-3,20-dione + NADPH; catalyst: Alcohol dehydrogenase [NADP(+)] (Akr1a1); in Cytoplasm
21. Tetrahydrocortisol + NADP <=> Hydrogen Ion + Dihydrocortisol + NADPH; catalyst: Alcohol dehydrogenase [NADP(+)] (Akr1a1); in Cytoplasm
22. Dihydrocortisol + NADP <=> Hydrogen Ion + Cortisol + NADPH; catalyst: Alcohol dehydrogenase [NADP(+)] (Akr1a1); EC 1.3.1.3; in Cytoplasm
23. Reduced adrenal ferredoxin + Cholesterol + Hydrogen Ion + Oxygen => Water + Oxidized adrenal ferredoxin + 22b-Hydroxycholesterol; catalyst: Cytochrome P450 2C39 (Cyp2c39); EC 1.14.15.6; in Mitochondrion
24. Reduced adrenal ferredoxin + Hydrogen Ion + 22b-Hydroxycholesterol + Oxygen => Water + Oxidized adrenal ferredoxin + 20a,22b-Dihydroxycholesterol; catalyst: Cytochrome P450 2C39 (Cyp2c39); EC 1.14.15.6; in Mitochondrion
25. Tetrahydrocorticosterone + NADP <=> 11b,21-Dihydroxy-5b-pregnane-3,20-dione + NADPH; catalyst: Alcohol dehydrogenase [NADP(+)] (Akr1a1); in Cytoplasm
26. Tetrahydrocorticosterone + NADP => 3a,21-Dihydroxy-5b-pregnane-11,20-dione + NADPH + Hydrogen Ion; catalyst: Corticosteroid 11-beta-dehydrogenase isozyme 1 (Sdr16c6); EC 1.1.1.146; in Endoplasmic Reticulum Membrane
27. 3a,21-Dihydroxy-5b-pregnane-11,20-dione + NADP => 21-Hydroxy-5b-pregnane-3,11,20-trione + Hydrogen Ion + NADPH; catalyst: Alcohol dehydrogenase [NADP(+)] (Akr1a1); in Cytoplasm
28. 11b,21-Dihydroxy-3,20-oxo-5b-pregnan-18-al + NADPH => 3a,11b,21-Trihydroxy-20-oxo-5b-pregnan-18-al + NADP; catalyst: Alcohol dehydrogenase [NADP(+)] (Akr1a1); in Cytoplasm
29. 11b,21-Dihydroxy-3,20-oxo-5b-pregnan-18-al + NADP => Aldosterone + NADPH; catalyst: Alcohol dehydrogenase [NADP(+)] (Akr1a1); EC 1.3.1.3; in Cytoplasm
30. 21-Deoxycortisol + Oxygen + Reduced acceptor => Water + Acceptor + Cortisol; EC 1.14.99.10; in Endoplasmic Reticulum Membrane
31. Water + 21-Deoxycortisol + Acceptor => Oxygen + Reduced acceptor + 11b-Hydroxyprogesterone; catalyst: 1,25-dihydroxyvitamin D(3) 24-hydroxylase, mitochondrial (Cyp24a1); in Endoplasmic Reticulum Membrane
32. Oxygen + Pregnenolone + Reduced acceptor => Water + Acceptor + 21-Hydroxypregnenolone; EC 1.14.99.10; in Endoplasmic Reticulum Membrane
33. NAD + 21-Hydroxypregnenolone => NADH + Deoxycorticosterone + Hydrogen Ion; catalyst: Short-chain dehydrogenase/reductase family 42E member 1 (Sdr42e1); in Endoplasmic Reticulum Membrane
34. Reduced adrenal ferredoxin + Deoxycorticosterone + Oxygen => Water + Oxidized adrenal ferredoxin + Corticosterone; catalyst: Cytochrome P450 2D9 (Cyp2d9); EC 1.14.15.4; in Mitochondrion
35. Corticosterone + NADP => 11-Dehydrocorticosterone + NADPH; EC 1.1.1.-; in Endoplasmic Reticulum
36. 11-Dehydrocorticosterone => 21-Hydroxy-5b-pregnane-3,11,20-trione; spontaneous; in Cytoplasm
37. Reduced adrenal ferredoxin + Oxygen + Corticosterone => Water + Oxidized adrenal ferredoxin + 18-Hydroxycorticosterone; catalyst: Cytochrome P450 2D9 (Cyp2d9); EC 1.14.15.4; in Mitochondrion
38. Reduced adrenal ferredoxin + 18-Hydroxycorticosterone + Oxygen => 2 Water + Oxidized adrenal ferredoxin + Aldosterone; catalyst: Cytochrome P450 2C54 (Cyp2c54); in Mitochondrion
39. Corticosterone => 11b,21-Dihydroxy-5b-pregnane-3,20-dione; spontaneous; in Cytoplasm
40. Oxygen + Reduced acceptor + 11b-Hydroxyprogesterone => Water + Corticosterone + Acceptor; EC 1.14.99.10; in Endoplasmic Reticulum Membrane
41. Oxygen + Progesterone + Reduced acceptor => Water + Acceptor + Deoxycorticosterone; EC 1.14.99.10; in Endoplasmic Reticulum Membrane
42. Oxygen + Pregnenolone + Reduced acceptor => Water + Acceptor + 17a-Hydroxypregnenolone; catalyst: 1,25-dihydroxyvitamin D(3) 24-hydroxylase, mitochondrial (Cyp24a1); in Endoplasmic Reticulum Membrane
43. Oxygen + Progesterone + Reduced acceptor => Water + 17-Hydroxyprogesterone + Acceptor; catalyst: 1,25-dihydroxyvitamin D(3) 24-hydroxylase, mitochondrial (Cyp24a1); in Endoplasmic Reticulum Membrane
44. Oxygen + 17-Hydroxyprogesterone + Reduced acceptor => Water + Acceptor + Cortexolone; EC 1.14.99.10; in Endoplasmic Reticulum Membrane

## Linked pathways
Steroid Biosynthesis (SMP0000023) via Cholesterol

## References
PMID 7626445, PMID 10842086, PMID 16141072, PMID 15489334, PMID 15102943, PMID 21183079